DNA damage response > nucleotide excision repair (NER) > multi-functional TFIIh complex > core module > subunit SSL1
Hordeum vulgare, MapMan bin assignment (PLAZA 5.0)

Identifier: 14.6.3.2.2
Parent bin: DNA damage response > nucleotide excision repair (NER) > multi-functional TFIIh complex > core module

Genes assigned to this bin (1):
- Horvu_MOREX_2H01G532800
